CoA synthesis in Paraprevotella clara YIT 11840
Subsystem of AGORA2 Paraprevotella clara YIT 11840, a genome-scale metabolic model of Paraprevotella clara YIT 11840, version 2.01. It holds 12 reactions and 10 genes.
Reactions are grouped by the subsystem they have in other AGORA2 strains.

1. acyl-carrier protein synthase, EC 2.7.8.7
   apoprotein + CoA -> acyl carrier protein + H+ + adenosine 3,5-bismonophosphate(4-)  (cytoplasm)
   Genes: g.27713.CDS.3187

2. ATP:Pantothenate 4-Phosphotransferase, EC 2.7.1.33
   ATP + pantetheine <-> ADP + H+ + Pantetheine 4-phosphate  (cytoplasm)
   Genes: 762968.3.1583_9.peg

3. Phosphopantetheine Adenylyltransferase (Ec 2.7.7.3)
   ATP + H+ + Pantetheine 4-phosphate -> Dephospho-CoA + Diphosphate  (cytoplasm)
   Genes: 762968.3.470_15.peg

4. Dephospho Coenzyme A Kinase, EC 2.7.1.24
   ATP + Dephospho-CoA -> ADP + CoA + H+  (cytoplasm)
   Genes: 762968.3.2052_12.peg

5. 2 dehydropantoate formaldehyde lyase 3 methyl 2 oxobutanoate forming
   2-Dehydropantoate <-> 3-methyl-2-oxobutanoate + formaldehyde  (cytoplasm)
   Genes: g.27713.CDS.2859

6. 3-methyl-2-oxobutanoate hydroxymethyltransferase, EC 2.1.2.11
   3-methyl-2-oxobutanoate + H2O + 5,10-Methylenetetrahydrofolate -> 2-Dehydropantoate + 5,6,7,8-Tetrahydrofolate  (cytoplasm)
   Genes: 762968.3.2648.peg

7. 2-dehydropantoate 2-reductase, EC 1.1.1.169
   2-Dehydropantoate + H+ + NADPH -> NADP+ + (R)-Pantoate  (cytoplasm)
   Genes: 762968.3.1289.peg

8. pantothenate synthase, EC 6.3.2.1
   beta-alanine + ATP + (R)-Pantoate -> AMP + H+ + (R)-Pantothenate + Diphosphate  (cytoplasm)
   Genes: 762968.3.2164.peg

9. Pantothenate Kinase, EC 2.7.1.33
   ATP + (R)-Pantothenate -> D-4-Phosphopantothenate + ADP + H+  (cytoplasm)
   Genes: 762968.3.1583_9.peg

10. Phosphopantothenate-Cysteine Ligase, EC 6.3.2.-, 6.3.2.5
   D-4-Phosphopantothenate + ATP + L-cysteine -> N-((R)-4-Phosphopantothenoyl)-L-cysteine + AMP + H+ + Diphosphate  (cytoplasm)
   Genes: 762968.3.peg.2671

11. Phosphopantothenoylcysteine Decarboxylase, EC 4.1.1.36
   N-((R)-4-Phosphopantothenoyl)-L-cysteine + H+ -> CO2 + Pantetheine 4-phosphate  (cytoplasm)
   Genes: 762968.3.2671.peg

12. (R)-4-Phosphopantothenate:L-Cysteine Ligase Ec:6.3.2.5
   D-4-Phosphopantothenate + CTP + L-cysteine -> N-((R)-4-Phosphopantothenoyl)-L-cysteine + CMP + H+ + Diphosphate  (cytoplasm)
   Genes: 762968.3.2671.peg